fwgem Scytosiphon promiscuus MALE: tetradecanoate biosynthesis (mitochondria)
Organism: Scytosiphon promiscuus
25 reactions and 11 genes.

- an acetoacetyl-[acp] + NADPH + H+ -> a (3R)-3-hydroxybutanoyl-[acp] + NADP+ in the cytosol. acetoacetyl-[acyl-carrier protein] reductase, encoded by (S_promiscuus_M_contig35_10869_1) or (S_promiscuus_M_contig2_4855_1) or (S_promiscuus_M_contig3_8888_1) or (S_promiscuus_M_contig2_5142_1) or (S_promiscuus_M_contig35_10985_1).
- a (3R)-3-hydroxybutanoyl-[acp] -> H2O + a (2E)-but-2-enoyl-[acp] in the cytosol. (3R)-3-hydroxybutanoyl-[acyl-carrier-protein] hydratase, encoded by S_promiscuus_M_contig3_9452_1.
- a (2E)-but-2-enoyl-[acp] + NADPH + H+ -> a butanoyl-[acp] + NADP+ in the cytosol. crotonyl-[acyl-carrier protein] reductase (NADP), encoded by S_promiscuus_M_contig1_724_1.
- a butanoyl-[acp] + malonyl-CoA + H+ -> CO2 + CoA + a 3-oxohexanoyl-[acp] in the cytosol. 3-oxoacyl-[acyl-carrier-protein] synthase, encoded by S_promiscuus_M_contig1_688_1.
- a 3-oxohexanoyl-[acp] + NADPH + H+ -> a (3R)-3-hydroxyhexanoyl-[acp] + NADP+ in the cytosol. 3-hydroxyhexanoyl-[acyl-carrier protein] reductase, encoded by (S_promiscuus_M_contig3_8888_1) or (S_promiscuus_M_contig2_4855_1) or (S_promiscuus_M_contig2_5142_1) or (S_promiscuus_M_contig35_10985_1) or (S_promiscuus_M_contig35_10869_1).
- a (3R)-3-hydroxyhexanoyl-[acp] -> a (2E)-hex-2-enoyl-[acp] + H2O in the cytosol. (3R)-3-Hydroxybutanoyl-[acyl-carrier-protein] hydro-lyase, encoded by S_promiscuus_M_contig3_9452_1.
- a (2E)-hex-2-enoyl-[acp] + NADPH + H+ -> a hexanoyl-[acp] + NADP+ in the cytosol. trans hex-2-enoyl-[acp] reductase, encoded by S_promiscuus_M_contig1_724_1.
- a hexanoyl-[acp] + malonyl-CoA + H+ -> a 3-oxooctanoyl-[acp] + CO2 + CoA in the cytosol. 3-oxoacyl-[acyl-carrier-protein] synthase, encoded by S_promiscuus_M_contig1_688_1.
- a 3-oxooctanoyl-[acp] + NADPH + H+ -> a (3R)-3-hydroxyoctanoyl-[acp] + NADP+ in the cytosol. 3-oxo-octanoyl-[acyl-carrier protein] reductase, encoded by (S_promiscuus_M_contig3_8888_1) or (S_promiscuus_M_contig2_4855_1) or (S_promiscuus_M_contig2_5142_1) or (S_promiscuus_M_contig35_10985_1) or (S_promiscuus_M_contig35_10869_1).
- a (3R)-3-hydroxyoctanoyl-[acp] -> a (2E)-oct-2-enoyl-[acp] + H2O in the cytosol. (3R)-3-hydroxyoctanoyl-[acyl-carrier protein] hydro-lyase (oct-2-enoyl-[acyl-carrier protein]-forming), encoded by S_promiscuus_M_contig3_9452_1.
- a (2E)-oct-2-enoyl-[acp] + NADPH + H+ -> an octanoyl-[acp] + NADP+ in the cytosol. trans oct-2-enoyl-[acyl-carrier protein] reductase, encoded by S_promiscuus_M_contig1_724_1.
- an octanoyl-[acp] + malonyl-CoA + H+ -> a 3-oxodecanoyl-[acp] + CO2 + CoA in the cytosol. 3-oxoacyl-[acyl-carrier-protein] synthase, encoded by S_promiscuus_M_contig1_688_1.
- a 3-oxodecanoyl-[acp] + NADPH + H+ -> a (3R)-3-hydroxydecanoyl-[acp] + NADP+ in the cytosol. 3-oxo-decanoyl-[acyl-carrier protein] reductase, encoded by (S_promiscuus_M_contig3_8888_1) or (S_promiscuus_M_contig2_4855_1) or (S_promiscuus_M_contig2_5142_1) or (S_promiscuus_M_contig35_10985_1) or (S_promiscuus_M_contig35_10869_1).
- a (3R)-3-hydroxydecanoyl-[acp] -> a (2E)-dec-2-enoyl-[acp] + H2O in the cytosol. (3R)-3-hydroxydecanoyl-[acyl-carrier protein] hydro-lyase, encoded by S_promiscuus_M_contig3_9452_1.
- a (2E)-dec-2-enoyl-[acp] + NADPH + H+ -> a decanoyl-[acp] + NADP+ in the cytosol. trans-Δ2-decenoyl-[acp]reductase, encoded by S_promiscuus_M_contig1_724_1.
- a decanoyl-[acp] + malonyl-CoA + H+ -> a 3-oxododecanoyl-[acp] + CO2 + CoA in the cytosol. 3-oxoacyl-[acyl-carrier-protein] synthase, encoded by S_promiscuus_M_contig1_688_1.
- a 3-oxododecanoyl-[acp] + NADPH + H+ -> a (3R)-3-hydroxydodecanoyl-[acp] + NADP+ in the cytosol. 3-oxo-dodecanoyl-[acyl-carrier protein] reductase, encoded by (S_promiscuus_M_contig3_8888_1) or (S_promiscuus_M_contig2_4855_1) or (S_promiscuus_M_contig2_5142_1) or (S_promiscuus_M_contig35_10985_1) or (S_promiscuus_M_contig35_10869_1).
- a (3R)-3-hydroxydodecanoyl-[acp] -> a (2E)-dodec-2-enoyl-[acp] + H2O in the cytosol. (3R)-3-Hydroxybutanoyl-[acyl-carrier-protein] hydro-lyase, encoded by S_promiscuus_M_contig3_9452_1.
- a (2E)-dodec-2-enoyl-[acp] + NADPH + H+ -> a dodecanoyl-[acp] + NADP+ in the cytosol. trans dodec-2-enoyl-[acyl-carrier protein] reductase, encoded by S_promiscuus_M_contig1_724_1.
- a dodecanoyl-[acp] + H2O -> a soluble [acyl-carrier protein] + laurate + H+ in the cytosol. Dodecanoyl-[acyl-carrier-protein] hydrolase, encoded by (S_promiscuus_M_contig44_13470_1) or (S_promiscuus_M_contig2_5431_1) or (S_promiscuus_M_contig7_17323_1).
- a dodecanoyl-[acp] + malonyl-CoA + H+ -> a 3-oxotetradecanoyl-[acp] + CO2 + CoA in the cytosol. 3-oxoacyl-[acyl-carrier-protein] synthase, encoded by S_promiscuus_M_contig1_688_1.
- a 3-oxotetradecanoyl-[acp] + NADPH + H+ -> a (3R)-3-hydroxytetradecanoyl-[acp] + NADP+ in the cytosol. 3-oxo-meristoyl-[acyl-carrier protein] reductase, encoded by (S_promiscuus_M_contig3_8888_1) or (S_promiscuus_M_contig2_4855_1) or (S_promiscuus_M_contig2_5142_1) or (S_promiscuus_M_contig35_10985_1) or (S_promiscuus_M_contig35_10869_1).
- a (3R)-3-hydroxytetradecanoyl-[acp] -> a (2E)-tetradec-2-enoyl-[acp] + H2O in the cytosol. (3R)-3-Hydroxypalmitoyl-[acyl-carrier-protein] hydro-lyase, encoded by S_promiscuus_M_contig3_9452_1.
- a (2E)-tetradec-2-enoyl-[acp] + NADPH + H+ -> a myristoyl-[acp] + NADP+ in the cytosol. trans tetradec-2-enoyl-[acyl-carrier-protein] reductase, encoded by S_promiscuus_M_contig1_724_1.
- a myristoyl-[acp] + H2O -> a soluble [acyl-carrier protein] + tetradecanoate + H+ in the cytosol. myristoyl-ACP hydrolase activity, encoded by (S_promiscuus_M_contig7_17323_1) or (S_promiscuus_M_contig2_5431_1) or (S_promiscuus_M_contig44_13470_1).